Organism: Acinetobacter pragensis. Proteins placed by automatic annotation (unreviewed entries).

Sub-pathway: XMP from xanthine
Step 1 of 1: xanthine phosphoribosyltransferase (EC 2.4.2.22). Genes: xpt (AZH43_06310, A0A151Y5U2)
  XMP + diphosphate = xanthine + 5-phospho-alpha-D-ribose 1-diphosphate [RHEA:10800]

Pathway: XMP biosynthesis via salvage pathway (purine metabolism) in Acinetobacter pragensis.
